Gut microbiome atlas model msp_1136: One carbon pool by folate
Organism: unclassified Clostridiales 5 (metagenomic species pangenome msp_1136)
15 reactions.
The model file names no subsystems; reactions are grouped by the subsystem or pathway that their identifiers have in BiGG, VMH, KEGG or MetaCyc, so a group may be only a fragment of its pathway.

reaction | equation | compartment | EC | gene rule | PMID
5,6,7,8-Tetrahydrofolate:NAD+ oxidoreductase | NADH + H+ + Dihydrofolate -> NAD + Tetrahydrofolate | cytosol | 1.5.1.3 | - | -
dihydrofolate reductase | 2 NADP + Tetrahydrofolate -> 2 NADPH + 2 H+ + Folate | cytosol | 1.5.1.3 | - | -
5,6,7,8-Tetrahydrofolate:NAD+ oxidoreductase | 2 NAD + Tetrahydrofolate <-> 2 NADH + 2 H+ + Folate | cytosol | 1.5.1.3 | - | -
5,6,7,8-Tetrahydrofolate:NADP+ oxidoreductase | NADPH + H+ + Dihydrofolate -> NADP + Tetrahydrofolate | cytosol | 1.5.1.3 | - | -
5,10-methylenetetrahydrofolate:NADP+ oxidoreductase | NADP + 5-10-Methylenetetrahydrofolate <-> NADPH + 5-10-Methenyltetrahydrofolate | cytosol | 1.5.1.5 | - | -
5,10-Methenyltetrahydrofolate 5-hydrolase(decyclizing) | H2O + 5-10-Methenyltetrahydrofolate <-> H+ + 10-Formyltetrahydrofolate | cytosol | 3.5.4.9, 6.3.4.3 | - | -
10-Formyltetrahydrofolate:L-methionyl-tRNA N-formyltransferase | 10-Formyltetrahydrofolate + L-Methionyl-tRNA -> H+ + Tetrahydrofolate + N-Formylmethionyl-tRNA | cytosol | 2.1.2.9 | - | -
rxn03005 | H2O + 5-10-Methenyltetrahydrofolate + GAR -> 2 H+ + Tetrahydrofolate + N-Formyl-GAR | cytosol | 2.1.2.2 | - | -
5-methyltetrahydrofolate:NADP+ oxidoreductase | NADPH + H+ + 5-10-Methylenetetrahydrofolate -> NADP + 5-Methyltetrahydrofolate | cytosol | 1.5.1.20, 1.7.99.5 | - | -
Dihydrofolate:NAD+ oxidoreductase | NAD + Dihydrofolate -> NADH + H+ + Folate | cytosol | 1.5.1.3 | - | -
Dihydrofolate:NADP+ oxidoreductase | NADP + Dihydrofolate -> NADPH + H+ + Folate | cytosol | 1.5.1.3 | - | -
5-Formyltetrahydrofolate cyclo-ligase (ADP-forming) | ATP + 5-Formyltetrahydrofolate -> ADP + Phosphate + 5-10-Methenyltetrahydrofolate | cytosol | 6.3.3.2 | - | -
5-Formiminotetrahydrofolate ammonia-lyase (cyclizing) | 2 H+ + 5-Formiminotetrahydrofolate -> NH3 + 5-10-Methenyltetrahydrofolate | cytosol | 4.3.1.4 | - | -
5-Formyltetrahydrofolate:L-glutamate N-formiminotransferase | L-Glutamate + 5-Formyltetrahydrofolate -> H+ + Tetrahydrofolate + N-Formyl-L-glutamate | cytosol | 2.1.2.5 | - | -
5-methyltetrahydrofolate:NAD+ oxidoreductase | NADH + H+ + 5-10-Methylenetetrahydrofolate -> NAD + 5-Methyltetrahydrofolate | cytosol | 1.5.1.20 | - | -